Pathway: Selenocompound metabolism - Novosphingobium capsulatum
KEGG pathway ncp00450
Organism: Novosphingobium capsulatum (Prokaryotes > Bacteria > Alphaproteobacteria > Novosphingobium)
The steps and any description are KEGG's general ones. This genome's genes are matched to them by orthology.
Only part of this genome's gene assignments is listed here.
Class: Metabolism > Metabolism of other amino acids

[Reactions]
Selenate => Adenylyl selenate. ATP + Selenate <=> Diphosphate + Adenylyl selenate (R04929, EC 2.7.7.4). Catalysed by bifunctional enzyme CysN/CysC: cysN (U0041_08540); sulfate adenylyltransferase subunit 2: cysD (U0041_08535).
L-Selenocystathionine => Selenohomocysteine. L-Selenocystathionine + H2O <=> Selenohomocysteine + Ammonia + Pyruvate (R04941, EC 4.4.1.13). Catalysed by cysteine-S-conjugate beta-lyase: metC (U0041_07700).
L-Selenomethionine => Selenomethionyl-tRNA(Met). ATP + L-Selenomethionine + tRNA(Met) <=> AMP + Diphosphate + Selenomethionyl-tRNA(Met) (R04773, EC 6.1.1.10). Catalysed by methionyl-tRNA synthetase: metG (U0041_11735).
